TCA cycle, glyoxylate bypass in Sphingorhabdus SMR4y

Genome GCF_002218195.1 (Alphaproteobacteria); 2 of 2 orthologous groups present.

- AceA, Isocitrate lyase (COG2224; EC 4.1.3.1): SPHFLASMR4Y_RS02460 (WP_089132146.1, 530 aa)
- AceB, Malate synthase (COG2225; EC 2.3.3.9): SPHFLASMR4Y_RS06625 (WP_089134733.1, 701 aa)
